A KEGG organism pathway
Organism: Tardiphaga robiniae (Prokaryotes > Bacteria > Alphaproteobacteria > Tardiphaga)
The steps and any description are KEGG's general ones. This genome's genes are matched to them by orthology.

[Reactions]
  epsilon-Caprolactone => 6-Hydroxyhexanoic acid. epsilon-Caprolactone + H2O <=> 6-Hydroxyhexanoic acid (R03751, EC 3.1.1.17, 3.1.1.83). Catalysed by gluconolactonase: HB776_03925, HB776_01775, HB776_14000; epsilon-lactone hydrolase: HB776_30620.
  5-Carboxy-2-pentenoyl-CoA => (3S)-3-Hydroxyadipyl-CoA. 5-Carboxy-2-pentenoyl-CoA + H2O <=> (3S)-3-Hydroxyadipyl-CoA (R06942, EC 4.2.1.17). Catalysed by enoyl-CoA hydratase: HB776_04080; 3-hydroxyacyl-CoA dehydrogenase / enoyl-CoA hydratase / 3-hydroxybutyryl-CoA epimerase: HB776_26505, HB776_27915.
  (3S)-3-Hydroxyadipyl-CoA => 3-Oxoadipyl-CoA. (3S)-3-Hydroxyadipyl-CoA + NAD+ <=> 3-Oxoadipyl-CoA + NADH + H+ (R06941, EC 1.1.1.35). Catalysed by 3-hydroxyacyl-CoA dehydrogenase / enoyl-CoA hydratase / 3-hydroxybutyryl-CoA epimerase: HB776_26505, HB776_27915.
  Cyclohexyl isocyanide => N-Cyclohexylformamide. N-Cyclohexylformamide <=> Cyclohexyl isocyanide + H2O (R05771, EC 4.2.1.103). Catalysed by cyclohexyl-isocyanide hydratase: HB776_04255.

[Compounds on the reference map, across all species]
Cyclohexanone; Cyclohexylamine; Cyclohexanol; 2-Hydroxycyclohexan-1-one; N-(6-Aminohexanoyl)-6-aminohexanoate; epsilon-Caprolactone; 3-Oxoadipyl-CoA; 6-Aminohexanoate; Cyclohexylsulfamate; 6-Hydroxyhexan-6-olide; trans-1,2-Cyclohexanediol; 1,8-Diazacyclotetradecane-2,9-dione; Adipate semialdehyde; 6-Hydroxyhexanoic acid; Adipate; Cyclohexane-1,2-dione; epsilon-Caprolactam; Cyclohexane; N-Cyclohexylformamide; Cyclohexyl isocyanide; cis-1,2-Cyclohexanediol; Adipyl-CoA; 5-Carboxy-2-pentenoyl-CoA; (3S)-3-Hydroxyadipyl-CoA; [N-(6-Aminohexanoyl)]n; 6-Aminohexanoate cyclic oligomer

Name of this pathway: Caprolactam degradation - Tardiphaga robiniae
KEGG pathway trb00930
Class: Metabolism > Xenobiotics biodegradation and metabolism

[Related pathways]
  Benzoate degradation
